Organism: Rattus norvegicus (translated from human by orthology)
Evidence: text mining, prediction, high-throughput screens or automatic expansion of pathway diagrams; not curated as such by hand

Text-mined or predicted regulation:
- Hnf4a induces transcription of [this gene product] [ExTRI, GEREDB; PMID 17101323, 19671543, 21403839]
- Kat7 (Histone acetyltransferase KAT7) induces transcription of [this gene product] [ExTRI; PMID 17143014]
- Transcription factors without a cited paper, each regulates transcription of [this gene product]: A0A8I6AE94 [ReMap, DoRothEA confidence D]; A6KC47, Epas1, Tfap2c [PAZAR, DoRothEA confidence D]; Egr1 [JASPAR, PAZAR, DoRothEA confidence C]; Spi1 [ARACNe-GTEx, PAZAR, DoRothEA confidence D]; Tp53 [RegNetwork, TRED, DoRothEA confidence D]

Target: S100a4
Identifier: P05942
Protein name: Protein S100-A4